Organism: Zea mays
Source: MapMan bin assignment (MapMan store resource 537)

Genes assigned to this bin (1):
- LOC100283183 (ribokinase)

MapMan bin: Carbohydrate metabolism > ribose metabolism > ribokinase
Identifier: 3.8.1
Parent bin: Carbohydrate metabolism > ribose metabolism
